MapMan bin: Protein translocation > nucleus > nucleocytoplasmic transport > nuclear transport receptor activities > import karyopherin (IMB1)
Species: Oryza sativa Japonica Group
Database: MapMan bin assignment (MapMan store resource 541)
Identifier: 23.5.2.1.1
Parent bin: Protein translocation > nucleus > nucleocytoplasmic transport > nuclear transport receptor activities

Genes assigned to this bin (3):
- LOC4352566 (importin subunit beta-1)
- LOC4332526 (importin subunit beta-1)
- LOC4338508 (importin subunit beta-1)
